Peptidoglycan biosynthesis - Corynebacterium ulcerans 809
KEGG pathway cuc00550
Organism: Corynebacterium ulcerans 809 (Prokaryotes > Bacteria > Actinomycetota > Corynebacterium)
Projected from a reference pathway through KEGG orthologs, so not all of it need apply to this organism.
Class: Metabolism > Glycan biosynthesis and metabolism

Peptidoglycan is a macromolecule made of long aminosugar strands cross-linked by short peptides. It forms the cell wall in bacteria surrounding the cytoplasmic membrane. The glycan strands are typically comprised of repeating N-acetylglucosamine (GlcNAc) and N-acetylmuramic acid (MurNAc) disaccharides. Each MurNAc is linked to a peptide of three to five amino acid residues. Disaccharide subunits are first assembled on the cytoplasmic side of the bacterial membrane on a polyisoprenoid anchor (lipid I and II). Polymerization of disaccharide subunits by transglycosylases and cross-linking of glycan strands by transpeptidases occur on the other side of the membrane. Bacterial cell wall biosynthesis inhibitors form a major class of antibiotics.

Reactions
  UDP-N-acetyl-alpha-D-glucosamine => UDP-N-acetyl-3-(1-carboxyvinyl)-D-glucosamine. Phosphoenolpyruvate + UDP-N-acetyl-alpha-D-glucosamine <=> UDP-N-acetyl-3-(1-carboxyvinyl)-D-glucosamine + Orthophosphate (R00660, EC 2.5.1.7). Catalysed by UDP-N-acetylglucosamine 1-carboxyvinyltransferase: murA (CULC809_01768).
  UDP-N-acetyl-3-(1-carboxyvinyl)-D-glucosamine => UDP-N-acetylmuramate. UDP-N-acetylmuramate + NAD+ <=> UDP-N-acetyl-3-(1-carboxyvinyl)-D-glucosamine + NADH + H+ (R03191, EC 1.3.1.98). Catalysed by UDP-N-acetylmuramate dehydrogenase: murB (CULC809_00298).
  UDP-N-acetylmuramate => UDP-N-acetylmuramoyl-L-alanine. ATP + UDP-N-acetylmuramate + L-Alanine <=> ADP + Orthophosphate + UDP-N-acetylmuramoyl-L-alanine (R03193, EC 6.3.2.8). Catalysed by UDP-N-acetylmuramate--alanine ligase: murC (CULC809_01495).
  UDP-N-acetylmuramoyl-L-alanine => UDP-N-acetylmuramoyl-L-alanyl-D-glutamate. ATP + UDP-N-acetylmuramoyl-L-alanine + D-Glutamate <=> ADP + Orthophosphate + UDP-N-acetylmuramoyl-L-alanyl-D-glutamate (R02783, EC 6.3.2.9). Catalysed by UDP-N-acetylmuramoylalanine--D-glutamate ligase: murD (CULC809_01498).
  UDP-N-acetylmuramoyl-L-alanyl-gamma-D-glutamyl-L-lysine + D-Alanyl-D-alanine => UDPMurNAc(oyl-L-Ala-D-gamma-Glu-L-Lys-D-Ala-D-Ala). ATP + UDP-N-acetylmuramoyl-L-alanyl-gamma-D-glutamyl-L-lysine + D-Alanyl-D-alanine <=> ADP + Orthophosphate + UDPMurNAc(oyl-L-Ala-D-gamma-Glu-L-Lys-D-Ala-D-Ala) (R04573, EC 6.3.2.10). Catalysed by UDP-N-acetylmuramoyl-tripeptide--D-alanyl-D-alanine ligase: murF (CULC809_01500).
  UDPMurNAc(oyl-L-Ala-D-gamma-Glu-L-Lys-D-Ala-D-Ala) + di-trans,poly-cis-Undecaprenyl phosphate => MurAc(oyl-L-Ala-D-gamma-Glu-L-Lys-D-Ala-D-Ala)-diphospho-undecaprenol. UDPMurNAc(oyl-L-Ala-D-gamma-Glu-L-Lys-D-Ala-D-Ala) + di-trans,poly-cis-Undecaprenyl phosphate <=> UMP + MurAc(oyl-L-Ala-D-gamma-Glu-L-Lys-D-Ala-D-Ala)-diphospho-undecaprenol (R05629, EC 2.7.8.13). Catalysed by phospho-N-acetylmuramoyl-pentapeptide-transferase: mraY (CULC809_01499).
  MurAc(oyl-L-Ala-D-gamma-Glu-L-Lys-D-Ala-D-Ala)-diphospho-undecaprenol => Undecaprenyl-diphospho-N-acetylmuramoyl-(N-acetylglucosamine)-L-alanyl-gamma-D-glutamyl-L-lysyl-D-alanyl-D-alanine. MurAc(oyl-L-Ala-D-gamma-Glu-L-Lys-D-Ala-D-Ala)-diphospho-undecaprenol + UDP-N-acetyl-alpha-D-glucosamine <=> Undecaprenyl-diphospho-N-acetylmuramoyl-(N-acetylglucosamine)-L-alanyl-gamma-D-glutamyl-L-lysyl-D-alanyl-D-alanine + UDP (R05662, EC 2.4.1.227). Catalysed by UDP-N-acetylglucosamine--N-acetylmuramyl-(pentapeptide) pyrophosphoryl-undecaprenol N-acetylglucosamine transferase: murG (CULC809_01496).
  Undecaprenyl-diphospho-N-acetylmuramoyl-(N-acetylglucosamine)-L-alanyl-gamma-D-glutamyl-L-lysyl-D-alanyl-D-alanine => Undecaprenyl-diphospho-N-acetylmuramoyl-(N-acetylglucosamine)-L-alanyl-D-isoglutaminyl-L-lysyl-D-alanyl-D-alanine. ATP + Undecaprenyl-diphospho-N-acetylmuramoyl-(N-acetylglucosamine)-L-alanyl-gamma-D-glutamyl-L-lysyl-D-alanyl-D-alanine + Ammonia <=> ADP + Orthophosphate + Undecaprenyl-diphospho-N-acetylmuramoyl-(N-acetylglucosamine)-L-alanyl-D-isoglutaminyl-L-lysyl-D-alanyl-D-alanine (R05030, EC 6.3.5.13). Catalysed by lipid II isoglutaminyl synthase (glutamine-hydrolysing): CULC809_00205; lipid II isoglutaminyl synthase (glutamine-hydrolysing): CULC809_00206.
  UDP-N-acetylmuramoyl-L-alanyl-D-glutamate => UDP-N-acetylmuramoyl-L-alanyl-gamma-D-glutamyl-meso-2,6-diaminopimelate. ATP + UDP-N-acetylmuramoyl-L-alanyl-D-glutamate + meso-2,6-Diaminoheptanedioate <=> ADP + Orthophosphate + UDP-N-acetylmuramoyl-L-alanyl-gamma-D-glutamyl-meso-2,6-diaminopimelate (R02788, EC 6.3.2.13). Catalysed by UDP-N-acetylmuramoyl-L-alanyl-D-glutamate--2,6-diaminopimelate ligase: murE (CULC809_01501).
  UDP-N-acetylmuramoyl-L-alanyl-gamma-D-glutamyl-meso-2,6-diaminopimelate + D-Alanyl-D-alanine => UDP-N-acetylmuramoyl-L-alanyl-D-glutamyl-6-carboxy-L-lysyl-D-alanyl-D-alanine. ATP + UDP-N-acetylmuramoyl-L-alanyl-gamma-D-glutamyl-meso-2,6-diaminopimelate + D-Alanyl-D-alanine <=> ADP + Orthophosphate + UDP-N-acetylmuramoyl-L-alanyl-D-glutamyl-6-carboxy-L-lysyl-D-alanyl-D-alanine (R04617, EC 6.3.2.10). Catalysed by UDP-N-acetylmuramoyl-tripeptide--D-alanyl-D-alanine ligase: murF.
  UDP-N-acetylmuramoyl-L-alanyl-D-glutamyl-6-carboxy-L-lysyl-D-alanyl-D-alanine + di-trans,poly-cis-Undecaprenyl phosphate => Undecaprenyl-diphospho-N-acetylmuramoyl-L-alanyl-D-glutamyl-meso-2,6-diaminopimeloyl-D-alanyl-D-alanine. UDP-N-acetylmuramoyl-L-alanyl-D-glutamyl-6-carboxy-L-lysyl-D-alanyl-D-alanine + di-trans,poly-cis-Undecaprenyl phosphate <=> UMP + Undecaprenyl-diphospho-N-acetylmuramoyl-L-alanyl-D-glutamyl-meso-2,6-diaminopimeloyl-D-alanyl-D-alanine (R05630, EC 2.7.8.13). Catalysed by phospho-N-acetylmuramoyl-pentapeptide-transferase: mraY.
  Undecaprenyl-diphospho-N-acetylmuramoyl-L-alanyl-D-glutamyl-meso-2,6-diaminopimeloyl-D-alanyl-D-alanine => Undecaprenyl-diphospho-N-acetylmuramoyl-(N-acetylglucosamine)-L-alanyl-D-glutamyl-meso-2,6-diaminopimeloyl-D-alanyl-D-alanine. Undecaprenyl-diphospho-N-acetylmuramoyl-L-alanyl-D-glutamyl-meso-2,6-diaminopimeloyl-D-alanyl-D-alanine + UDP-N-acetyl-alpha-D-glucosamine <=> Undecaprenyl-diphospho-N-acetylmuramoyl-(N-acetylglucosamine)-L-alanyl-D-glutamyl-meso-2,6-diaminopimeloyl-D-alanyl-D-alanine + UDP (R05032, EC 2.4.1.227). Catalysed by UDP-N-acetylglucosamine--N-acetylmuramyl-(pentapeptide) pyrophosphoryl-undecaprenol N-acetylglucosamine transferase: murG.
  UDP-N-acetyl-3-(1-carboxyvinyl)-D-glucosamine => UDP-N-acetylmuramate. UDP-N-acetylmuramate + NADP+ <=> UDP-N-acetyl-3-(1-carboxyvinyl)-D-glucosamine + NADPH + H+ (R03192, EC 1.3.1.98). Catalysed by UDP-N-acetylmuramate dehydrogenase: murB.
  D-Alanine <=> D-Alanyl-D-alanine. ATP + 2 D-Alanine <=> ADP + Orthophosphate + D-Alanyl-D-alanine (R01150, EC 6.3.2.4). Catalysed by D-alanine-D-alanine ligase: ddlA (CULC809_00969).
  trans,trans-Farnesyl diphosphate => di-trans,poly-cis-Undecaprenyl diphosphate. trans,trans-Farnesyl diphosphate + 8 Isopentenyl diphosphate <=> di-trans,poly-cis-Undecaprenyl diphosphate + 8 Diphosphate (R06447, EC 2.5.1.31). Catalysed by undecaprenyl diphosphate synthase: CULC809_01604.
  di-trans,poly-cis-Undecaprenyl diphosphate => di-trans,poly-cis-Undecaprenyl phosphate. di-trans,poly-cis-Undecaprenyl diphosphate + H2O <=> di-trans,poly-cis-Undecaprenyl phosphate + Orthophosphate (R05627, EC 3.6.1.27). Catalysed by undecaprenyl-diphosphatase: bacA (CULC809_01110).

Other genes on the map
  rodA (CULC809_00049): cell division protein [K03588; EC 2.4.99.28]
  ftsW (CULC809_01497): cell division protein [K03588; EC 2.4.99.28]
  ftsI (CULC809_01502): penicillin-binding protein [K03587; EC 3.4.16.4]
  pbpA (CULC809_00048): penicillin-binding protein [K05364]
  dacA (CULC809_00512): D-alanyl-D-alanine carboxypeptidase [K07258; EC 3.4.16.4]
  dacB (CULC809_01867): D-alanyl-D-alanine carboxypeptidase [K07259; EC 3.4.16.4, 3.4.21.-]
